One subsystem of EMBL GEMs Pseudooceanicola batsensis HTCC2597, a genome-scale metabolic model of Pseudooceanicola batsensis HTCC2597: 6 reactions and 8 genes.
The model file names no subsystems; reactions are grouped by the subsystem or pathway that their identifiers have in BiGG, VMH, KEGG or MetaCyc, so a group may be only a fragment of its pathway.

- Allantoin + H2O → Allantoate + H+ in the cytosol. Allantoinase (EC 3.5.2.5), encoded by WP_009804085.1 or WP_009805336.1 or WP_009807044.1.
- 2-Oxoglutarate + L-Glutamine + 2 H+ + 2 Reduced ferredoxin → 2 L-Glutamate + 2 Oxidized ferredoxin in the cytosol. L-glutamate ferredoxin oxidoreductase (EC 1.4.7.1), encoded by WP_009806607.1.
- CO2 + 5,10-Methylenetetrahydrofolate + NADH + Ammonium → Glycine + NAD+ + 5,6,7,8-Tetrahydrofolate in the cytosol. GLYCL 2 (EC 2.1.2.10), encoded by WP_009805023.1 or WP_009807176.1.
- CO2 + H2O ⇌ Carbonic acid in the cytosol. Carboxylic acid dissociation, encoded by WP_009806411.1.
- Menaquinol 8 [cytosol] + Nitrate [periplasm] → Menaquinone 8 [cytosol] + H2O [periplasm] + Nitrite [periplasm]. Nitrate reductase (Menaquinol-8) (periplasm) (EC 1.7.99.4), no gene assigned.
- 2 H+ + H2O + (-)-Ureidoglycolate → CO2 + Glyoxylate + 2 Ammonium in the cytosol. Ureidoglycolate hydrolase (EC 3.5.3.19), encoded by WP_009807042.1.

Genes: WP_009804085.1, WP_009805336.1, WP_009807044.1, WP_009806607.1, WP_009805023.1, WP_009807176.1, WP_009806411.1, WP_009807042.1

Subsystem: Nitrogen metabolism